L-phenylalanine degradation VI (Stickland reaction) in Minicystis rosea
Subsystem of Minicystis-rosea (paromita98/RECONSTRUCTION-OF-GENOME-SCALE-METABOLIC-MODEL), a genome-scale metabolic model of Minicystis rosea. It holds 16 reactions and 11 genes.

reaction | equation | compartment | EC | gene rule | PMID
L-Tryptophan:2-oxoglutarate aminotransferase | 2-Oxoglutarate + L-Tryptophan <-> L-Glutamate + Indolepyruvate | cytosol | 2.6.1.1, 2.6.1.57, 2.6.1.27 | NZ_CP016211_1_1309306_1310451 | -
L-Phenylalanine:2-oxoglutarate aminotransferase | 2-Oxoglutarate + L-Phenylalanine <-> L-Glutamate + Phenylpyruvate | cytosol | 2.6.1.1, 2.6.1.57, 2.6.1.27 | NZ_CP016211_1_1309306_1310451 | -
5-Hydroxy-L-tryptophan:2-oxoglutarate aminotransferase | 2-Oxoglutarate + 5-Hydroxy-L-tryptophan <-> L-Glutamate + 5-Hydroxyindolepyruvate | cytosol | 2.6.1.1, 2.6.1.57, 2.6.1.27 | NZ_CP016211_1_1309306_1310451 | -
Phenyllactate:NAD+ oxidoreductase | NAD + PLCT <-> H+ + NADH + Phenylpyruvate | cytosol | 1.1.1.110, 1.1.1.222 | - | -
Phenyllactate:NADP+ oxidoreductase | NADP + PLCT <-> H+ + NADPH + Phenylpyruvate | cytosol | 1.1.1.110, 1.1.1.222 | - | -
Indolelactate:NAD+ oxidoreductase | NAD + Indolelactate <-> H+ + NADH + Indolepyruvate | cytosol | 1.1.1.110, 1.1.1.222 | - | -
4-hydroxyphenyllactate:NAD+ oxidoreductase | NAD + HPL <-> H+ + NADH + p-hydroxyphenylpyruvate | cytosol | 1.1.1.110, 1.1.1.222 | - | -
(R)-3-(4-hydroxyphenyl)lactate:NAD+ 2-oxidoreductase | NAD + (R)-3-(4-Hydroxyphenyl)lactate <-> H+ + NADH + p-hydroxyphenylpyruvate | cytosol | 1.1.1.110, 1.1.1.222 | - | -
4-Hydroxyphenyllactate:NADP+ oxidoreductase | NADP + HPL <-> H+ + NADPH + p-hydroxyphenylpyruvate | cytosol | 1.1.1.110, 1.1.1.222 | - | -
(R)-3-(4-hydroxyphenyl)lactate:NADP+ 2-oxidoreductase | NADP + (R)-3-(4-Hydroxyphenyl)lactate <-> H+ + NADPH + p-hydroxyphenylpyruvate | cytosol | 1.1.1.110, 1.1.1.222 | - | -
(E)-cinnamoyl-CoA:(R)-phenyllactate CoA-transferase | H+ + PLCT + Cinnamoyl-CoA -> (E)-Cinnamate + (R)-Phenyllactyl-CoA | cytosol | 2.8.3.17 | - | -
3-(aryl)acrylate reductase | (E)-Cinnamate + ETF-Reduced -> H+ + ETF-Oxidized + Phenylpropanoate | cytosol | 1.3.8.15 | NZ_CP016211_1_10260505_10259369 or NZ_CP016211_1_11441501_11442628 or NZ_CP016211_1_12069915_12068788 or NZ_CP016211_1_12903599_12902478 or NZ_CP016211_1_13009530_13008382 or NZ_CP016211_1_13296540_13297664 or NZ_CP016211_1_14079111_14080229 or NZ_CP016211_1_1888611_1889738 or NZ_CP016211_1_2004133_2005251 or NZ_CP016211_1_8062730_8061591 | -
3-(aryl)acryloyl-CoA:(R)-3-(aryl)lactate CoA-transferase | Indolelactate + (E)-3-(indol-3-yl)acryloyl-CoA <-> (R)-3-(indol-3-yl)lactoyl-CoA + (2E)-3-(1H-indol-3-yl)prop-2-enoate | cytosol | 2.8.3.17 | - | -
3-(aryl)acrylate reductase | ETF-Reduced + (2E)-3-(1H-indol-3-yl)prop-2-enoate -> H+ + ETF-Oxidized + 3-(1H-indol-3-yl)propanoate | cytosol | 1.3.8.15 | NZ_CP016211_1_10260505_10259369 or NZ_CP016211_1_11441501_11442628 or NZ_CP016211_1_12069915_12068788 or NZ_CP016211_1_12903599_12902478 or NZ_CP016211_1_13009530_13008382 or NZ_CP016211_1_13296540_13297664 or NZ_CP016211_1_14079111_14080229 or NZ_CP016211_1_1888611_1889738 or NZ_CP016211_1_2004133_2005251 or NZ_CP016211_1_8062730_8061591 | -
3-(aryl)acryloyl-CoA:(R)-3-(aryl)lactate CoA-transferase | 4-Coumaroyl-CoA + (R)-3-(4-Hydroxyphenyl)lactate <-> 4-Coumarate + (2R)-2-hydroxy-3-(4-hydroxyphenyl)propanoyl-CoA | cytosol | 2.8.3.17 | - | -
3-(aryl)acrylate reductase | 4-Coumarate + ETF-Reduced -> H+ + ETF-Oxidized + Phloretate | cytosol | 1.3.8.15 | NZ_CP016211_1_10260505_10259369 or NZ_CP016211_1_11441501_11442628 or NZ_CP016211_1_12069915_12068788 or NZ_CP016211_1_12903599_12902478 or NZ_CP016211_1_13009530_13008382 or NZ_CP016211_1_13296540_13297664 or NZ_CP016211_1_14079111_14080229 or NZ_CP016211_1_1888611_1889738 or NZ_CP016211_1_2004133_2005251 or NZ_CP016211_1_8062730_8061591 | -

Genes: NZ_CP016211_1_1309306_1310451, NZ_CP016211_1_10260505_10259369, NZ_CP016211_1_11441501_11442628, NZ_CP016211_1_12069915_12068788, NZ_CP016211_1_12903599_12902478, NZ_CP016211_1_13009530_13008382, NZ_CP016211_1_13296540_13297664, NZ_CP016211_1_14079111_14080229, NZ_CP016211_1_1888611_1889738, NZ_CP016211_1_2004133_2005251, NZ_CP016211_1_8062730_8061591